Phospholipid metabolism in Mycobacterium marinum M

Class: Lipid metabolism. Proteins placed by automatic annotation (unreviewed entries).

Other members. Genes: pgsA3 (MMAR_1969, B2HKZ8), pgsA2 (MMAR_2699, B2HSW8)
